Molybdopterin biosynthesis in Gordonia asplenii

Class: Cofactor biosynthesis. Proteins placed by automatic annotation (unreviewed entries).

Member: molybdopterin molybdotransferase (EC 2.10.1.1). Genes: HH308_00065 (A0A848KSY5), HH308_00105 (A0A848KTX7), HH308_04980 (A0A848KYQ9)
  adenylyl-molybdopterin + molybdate = Mo-molybdopterin + AMP + H(+) [RHEA:35047]
Member: GTP 3',8-cyclase (EC 4.1.99.22). Genes: moaA (HH308_00070, A0A848KKJ9)
  GTP + AH2 + S-adenosyl-L-methionine = (8S)-3',8-cyclo-7,8-dihydroguanosine 5'-triphosphate + 5'-deoxyadenosine + L-methionine + A + H(+) [RHEA:49576]
Member: cyclic pyranopterin monophosphate synthase (EC 4.6.1.17). Genes: moaC (HH308_00060, A0A848KN22)
  (8S)-3',8-cyclo-7,8-dihydroguanosine 5'-triphosphate = cyclic pyranopterin phosphate + diphosphate [RHEA:49580]
